# RNA biosynthesis > RNA polymerase III-dependent transcription > TFIIIc transcription factor complex > component TFC2/YY1

Organism: Glycine max
Source: MapMan bin assignment (PLAZA 5.0)

Genes assigned to this bin (2):
- LOC100785164 (zinc finger transcription factor YY1)
- LOC100811480 (zinc finger transcription factor YY1)

Identifier: 15.4.4.2
Parent bin: RNA biosynthesis > RNA polymerase III-dependent transcription > TFIIIc transcription factor complex
